L-histidine biosynthesis in Microbacterium ulmi

Class: Amino-acid biosynthesis. Proteins placed by automatic annotation (unreviewed entries).

Sub-pathway: L-histidine from 5-phospho-alpha-D-ribose 1-diphosphate
Step 1 of 9: ATP phosphoribosyltransferase (EC 2.4.2.17). Genes: hisG (HLA99_03610, A0A7Y2LY78)
  1-(5-phospho-beta-D-ribosyl)-ATP + diphosphate = 5-phospho-alpha-D-ribose 1-diphosphate + ATP [RHEA:18473]
Step 2 of 9: phosphoribosyl-ATP diphosphatase (EC 3.6.1.31). Genes: hisE (HLA99_03615, A0A7Y2LY25)
  1-(5-phospho-beta-D-ribosyl)-ATP + H2O = 1-(5-phospho-beta-D-ribosyl)-5'-AMP + diphosphate + H(+) [RHEA:22828]
Step 3 of 9: phosphoribosyl-AMP cyclohydrolase (EC 3.5.4.19); phosphoribosyl-ATP diphosphatase (EC 3.6.1.31). Genes: hisI (HLA99_03600, A0A7Y2M0Q3)
  1-(5-phospho-beta-D-ribosyl)-5'-AMP + H2O = 1-(5-phospho-beta-D-ribosyl)-5-[(5-phospho-beta-D-ribosylamino)methylideneamino]imidazole-4-carboxamide [RHEA:20049]
  1-(5-phospho-beta-D-ribosyl)-ATP + H2O = 1-(5-phospho-beta-D-ribosyl)-5'-AMP + diphosphate + H(+) [RHEA:22828]
Step 4 of 9: 1-(5-phosphoribosyl)-5-[(5-phosphoribosylamino)methylideneamino]imidazole-4-carboxamide isomerase (EC 5.3.1.16). Genes: priA (HLA99_09740, A0A7Y2M0C7)
  1-(5-phospho-beta-D-ribosyl)-5-[(5-phospho-beta-D-ribosylamino)methylideneamino]imidazole-4-carboxamide = 5-[(5-phospho-1-deoxy-D-ribulos-1-ylimino)methylamino]-1-(5-phospho-beta-D-ribosyl)imidazole-4-carboxamide [RHEA:15469]
Step 5 of 9: imidazole glycerol-phosphate synthase (EC 4.3.2.10). Genes: hisF (HLA99_03605, A0A7Y2LYY2)
  5-[(5-phospho-1-deoxy-D-ribulos-1-ylimino)methylamino]-1-(5-phospho-beta-D-ribosyl)imidazole-4-carboxamide + L-glutamine = D-erythro-1-(imidazol-4-yl)glycerol 3-phosphate + 5-amino-1-(5-phospho-beta-D-ribosyl)imidazole-4-carboxamide + L-glutamate + H(+) [RHEA:24793]
Step 5 of 9: imidazole glycerol-phosphate synthase (EC 4.3.2.10); glutaminase (EC 3.5.1.2). Genes: hisH (HLA99_09745, A0A7Y2M095)
  5-[(5-phospho-1-deoxy-D-ribulos-1-ylimino)methylamino]-1-(5-phospho-beta-D-ribosyl)imidazole-4-carboxamide + L-glutamine = D-erythro-1-(imidazol-4-yl)glycerol 3-phosphate + 5-amino-1-(5-phospho-beta-D-ribosyl)imidazole-4-carboxamide + L-glutamate + H(+) [RHEA:24793]
  L-glutamine + H2O = L-glutamate + NH4(+) [RHEA:15889]
Step 6 of 9: imidazoleglycerol-phosphate dehydratase (EC 4.2.1.19). Genes: hisB (HLA99_09750, A0A7Y2M0H2)
  D-erythro-1-(imidazol-4-yl)glycerol 3-phosphate = 3-(imidazol-4-yl)-2-oxopropyl phosphate + H2O [RHEA:11040]
Step 7 of 9: histidinol-phosphate transaminase (EC 2.6.1.9). Genes: hisC (HLA99_09755, A0A7Y2Q096)
  L-histidinol phosphate + 2-oxoglutarate = 3-(imidazol-4-yl)-2-oxopropyl phosphate + L-glutamate [RHEA:23744]
Step 9 of 9: histidinol dehydrogenase (EC 1.1.1.23). Genes: hisD (HLA99_02775, A0A7Y2PXZ4)
  L-histidinol + 2 NAD(+) + H2O = L-histidine + 2 NADH + 3 H(+) [RHEA:20641]
